DTTP biosynthesis in Natrinema salifodinae

Class: Pyrimidine metabolism. Proteins placed by automatic annotation (unreviewed entries).

Member: thymidylate synthase (EC 2.1.1.45). Genes: thyA (SAMN05216285_1270, A0A1I0N2G1)
  dUMP + (6R)-5,10-methylene-5,6,7,8-tetrahydrofolate = 7,8-dihydrofolate + dTMP [RHEA:12104]
